Cobalamin transport and metabolism - Pseudomonas lalucatii
KEGG pathway plau04980
Organism: Pseudomonas lalucatii (Prokaryotes > Bacteria > other Gammaproteobacteria > Pseudomonas)
Projected from a reference pathway through KEGG orthologs, so not all of it need apply to this organism.
Only part of this genome's gene assignments is listed here.
Class: Organismal Systems > Digestive system

[Interactions and regulation (reference wiring, genes placed by orthology)]
I0D68_14170 [MMAB] activates Cob(II)alamin by binding.

[Genes]
I0D68_14170: cob(I)yrinic acid a,c-diamide adenosyltransferase [K00798; EC 2.5.1.17]
